Phvul.007G140500 targets
Phaseolus vulgaris, PlantRegMap

Method: promoter scan with the factor's binding motif, no further support

Genes with the motif in their promoter (592):
Phvul.006G208500, Phvul.005G011300, Phvul.009G093000, Phvul.011G141200, Phvul.011G047100, Phvul.009G154700, Phvul.003G008100, Phvul.005G095500, Phvul.008G204000, Phvul.009G170700, Phvul.007G063600, Phvul.011G109200, Phvul.002G311900, Phvul.011G001000, Phvul.003G103700, Phvul.005G075200, Phvul.011G115600, Phvul.011G133300, Phvul.007G191000, Phvul.009G211200, Phvul.007G141800, Phvul.L005400, Phvul.004G114200, Phvul.006G027200, Phvul.006G131700,
Phvul.008G197300, Phvul.006G038900, Phvul.002G105000, Phvul.007G034900, Phvul.006G023100, Phvul.006G088900, Phvul.008G086500, Phvul.009G118000, Phvul.006G023700, Phvul.001G201400, Phvul.009G201200, Phvul.001G006300, Phvul.007G215100, Phvul.008G222300, Phvul.006G010900, Phvul.006G019900, Phvul.001G052200, Phvul.007G106900, Phvul.011G095500, Phvul.003G238100, Phvul.005G143300, Phvul.001G194600, Phvul.009G159300, Phvul.011G182400, Phvul.006G184800,
Phvul.008G207500, Phvul.009G035800, Phvul.001G085000, Phvul.004G165600, Phvul.007G001500, Phvul.002G213100, Phvul.005G097300, Phvul.011G049500, Phvul.005G154000, Phvul.006G060700, Phvul.003G044500, Phvul.005G136000, Phvul.007G139700, Phvul.005G123400, Phvul.001G148100, Phvul.003G010400, Phvul.010G001500, Phvul.004G131400, Phvul.002G309800, Phvul.002G113600, Phvul.011G189900, Phvul.011G069900, Phvul.009G114600, Phvul.011G169000, Phvul.009G238000,
Phvul.003G080800, Phvul.008G135600, Phvul.009G123800, Phvul.002G093600, Phvul.001G211100, Phvul.005G002100, Phvul.006G154700, Phvul.009G088100, Phvul.003G291400, Phvul.007G107200, Phvul.010G058400, Phvul.010G164600, Phvul.002G074200, Phvul.008G182900, Phvul.008G036700, Phvul.006G167000, Phvul.005G153400, Phvul.011G111300, Phvul.006G107800, Phvul.006G187500, Phvul.002G038900, Phvul.004G117600, Phvul.007G027900, Phvul.001G202500, Phvul.006G080600,
Phvul.010G001000, Phvul.009G211300, Phvul.003G236800, Phvul.008G155600, Phvul.004G071400, Phvul.007G168500, Phvul.001G025100, Phvul.006G061100, Phvul.006G066300, Phvul.007G205900, Phvul.008G267000, Phvul.005G163700, Phvul.002G199000, Phvul.002G108600, Phvul.011G031200, Phvul.006G003900, Phvul.011G085500, Phvul.010G159400, Phvul.008G189900, Phvul.011G016600, Phvul.005G162500, Phvul.006G127800, Phvul.008G172200, Phvul.009G087700, Phvul.006G184300,
Phvul.010G118100, Phvul.009G218500, Phvul.008G157600, Phvul.007G145700, Phvul.002G213600, Phvul.001G110600, Phvul.009G070500, Phvul.003G180300, Phvul.004G170300, Phvul.005G089700, Phvul.002G184800, Phvul.009G019600, Phvul.006G139300, Phvul.002G080100, Phvul.001G152500, Phvul.004G153600, Phvul.004G042400, Phvul.011G052400, Phvul.008G084700, Phvul.005G172200, Phvul.005G142100, Phvul.002G153100, Phvul.009G146200, Phvul.002G009400, Phvul.003G050700,
Phvul.009G249200, Phvul.003G038300, Phvul.006G170400, Phvul.008G236200, Phvul.001G190400, Phvul.004G130900, Phvul.006G112600, Phvul.007G105900, Phvul.009G108900, Phvul.008G263800, Phvul.006G220900, Phvul.002G223000, Phvul.002G101800, Phvul.002G328300, Phvul.008G245700, Phvul.011G003600, Phvul.007G190600, Phvul.009G074500, Phvul.005G124100, Phvul.002G065600, Phvul.007G079500, Phvul.011G100000, Phvul.007G066300, Phvul.006G142800, Phvul.006G133700,
Phvul.008G063300, Phvul.011G180100, Phvul.003G080600, Phvul.011G031300, Phvul.003G042600, Phvul.001G094800, Phvul.003G088700, Phvul.002G069200, Phvul.002G099600, Phvul.009G021700, Phvul.011G064200, Phvul.007G190400, Phvul.008G181900, Phvul.010G021400, Phvul.001G098000, Phvul.003G159200, Phvul.007G019100, Phvul.001G167600, Phvul.005G056100, Phvul.007G081100, Phvul.007G152700, Phvul.007G107700, Phvul.002G230100, Phvul.001G220800, Phvul.003G205100,
Phvul.009G256500, Phvul.003G145300, Phvul.011G121500, Phvul.003G168600, Phvul.009G126400, Phvul.003G261900, Phvul.006G074200, Phvul.010G121600, Phvul.009G062300, Phvul.009G226800, Phvul.002G165900, Phvul.007G122700, Phvul.011G174600, Phvul.002G282300, Phvul.010G090200, Phvul.002G041900, Phvul.009G239000, Phvul.011G081700, Phvul.010G031500, Phvul.006G220800, Phvul.003G288200, Phvul.010G026500, Phvul.008G004000, Phvul.002G331100, Phvul.003G185800,
Phvul.007G184600, Phvul.009G013500, Phvul.007G080000, Phvul.008G179800, Phvul.003G214900, Phvul.002G164200, Phvul.001G240500, Phvul.001G268300, Phvul.007G136800, Phvul.009G014800, Phvul.002G080200, Phvul.002G093300, Phvul.009G123400, Phvul.009G161100, Phvul.001G132800, Phvul.009G195500, Phvul.001G167700, Phvul.005G083200, Phvul.011G048600, Phvul.009G238900, Phvul.007G176300, Phvul.007G151900, Phvul.001G027600, Phvul.010G158200, Phvul.007G172100,
Phvul.004G113000, Phvul.008G126900, Phvul.010G148700, Phvul.008G207600, Phvul.006G048700, Phvul.001G054000, Phvul.010G142900, Phvul.004G120000, Phvul.002G331800, Phvul.009G259600, Phvul.007G126800, Phvul.008G117600, Phvul.006G058400, Phvul.003G111400, Phvul.010G073600, Phvul.005G050600, Phvul.007G142100, Phvul.009G106100, Phvul.005G011400, Phvul.006G147300, Phvul.009G090200, Phvul.001G020200, Phvul.007G103900, Phvul.011G119500, Phvul.007G200300,
Phvul.006G189500, Phvul.002G182300, Phvul.006G080300, Phvul.007G025500, Phvul.011G087300, Phvul.009G081100, Phvul.011G189000, Phvul.006G169700, Phvul.006G015300, Phvul.009G046700, Phvul.007G219200, Phvul.008G186800, Phvul.001G081800, Phvul.001G188000, Phvul.008G057900, Phvul.001G008400, Phvul.009G137300, Phvul.007G172000, Phvul.006G019000, Phvul.007G092100, Phvul.006G126000, Phvul.006G189900, Phvul.011G184100, Phvul.001G192900, Phvul.002G159200,
Phvul.005G179800, Phvul.009G017500, Phvul.001G169500, Phvul.002G185300, Phvul.008G189500, Phvul.008G180900, Phvul.006G027400, Phvul.008G086000, Phvul.011G107300, Phvul.011G127700, Phvul.008G149500, Phvul.002G066700, Phvul.005G119500, Phvul.009G158900, Phvul.002G054800, Phvul.003G095300, Phvul.002G296400, Phvul.001G218200, Phvul.010G101700, Phvul.003G210300, Phvul.003G157800, Phvul.008G291400, Phvul.010G162700, Phvul.005G099500, Phvul.009G245100,
Phvul.002G006500, Phvul.010G160700, Phvul.002G288700, Phvul.001G206100, Phvul.003G037500, Phvul.004G102500, Phvul.005G134900, Phvul.006G169300, Phvul.008G042300, Phvul.009G020200, Phvul.010G138600, Phvul.003G284300, Phvul.011G147800, Phvul.010G049000, Phvul.011G205100, Phvul.011G020500, Phvul.008G050800, Phvul.001G167300, Phvul.008G200700, Phvul.009G140800, Phvul.010G134400, Phvul.006G001400, Phvul.010G066800, Phvul.003G159700, Phvul.006G036500,
Phvul.009G152500, Phvul.008G231000, Phvul.009G131100, Phvul.009G009600, Phvul.006G218300, Phvul.001G208000, Phvul.008G017200, Phvul.002G154200, Phvul.L003800, Phvul.008G227000, Phvul.002G256500, Phvul.011G092700, Phvul.001G231000, Phvul.003G111500, Phvul.006G066400, Phvul.006G013100, Phvul.005G142700, Phvul.003G238300, Phvul.007G030700, Phvul.007G232900, Phvul.001G086100, Phvul.011G025200, Phvul.007G170000, Phvul.007G147200, Phvul.001G094900,
Phvul.002G064800, Phvul.005G138200, Phvul.004G030200, Phvul.011G054100, Phvul.002G083100, Phvul.003G130000, Phvul.008G091300, Phvul.005G079600, Phvul.002G315500, Phvul.011G144100, Phvul.001G177000, Phvul.002G023500, Phvul.010G046200, Phvul.004G178900, Phvul.002G071200, Phvul.003G142300, Phvul.008G235400, Phvul.011G080500, Phvul.006G129500, Phvul.004G175700, Phvul.009G110900, Phvul.001G170200, Phvul.006G219800, Phvul.008G055800, Phvul.006G079700,
Phvul.003G277900, Phvul.011G091000, Phvul.005G163100, Phvul.005G035300, Phvul.008G069100, Phvul.005G098400, Phvul.006G114000, Phvul.002G027100, Phvul.005G100000, Phvul.009G255700, Phvul.009G253500, Phvul.011G009000, Phvul.002G163400, Phvul.009G246800, Phvul.006G031200, Phvul.010G144900, Phvul.002G268000, Phvul.003G110200, Phvul.009G138300, Phvul.008G247400, Phvul.006G082700, Phvul.003G092100, Phvul.008G241100, Phvul.008G208400, Phvul.008G290500,
Phvul.001G198100, Phvul.004G133200, Phvul.006G200100, Phvul.004G011200, Phvul.010G004900, Phvul.004G013900, Phvul.002G027200, Phvul.003G065700, Phvul.011G178900, Phvul.011G106500, Phvul.002G169400, Phvul.002G033800, Phvul.011G107000, Phvul.008G193900, Phvul.004G062400, Phvul.009G254600, Phvul.008G284800, Phvul.008G244400, Phvul.001G208100, Phvul.006G027700, Phvul.010G141400, Phvul.009G255500, Phvul.006G034100, Phvul.010G029500, Phvul.010G068800,
Phvul.011G138400, Phvul.006G195400, Phvul.009G182200, Phvul.009G058200, Phvul.002G239800, Phvul.004G020400, Phvul.009G031700, Phvul.005G070700, Phvul.010G027300, Phvul.011G212400, Phvul.002G067500, Phvul.005G029500, Phvul.006G100700, Phvul.011G021800, Phvul.009G017200, Phvul.002G117000, Phvul.011G121000, Phvul.011G078700, Phvul.002G186600, Phvul.008G047500, Phvul.007G093900, Phvul.006G003400, Phvul.006G191300, Phvul.008G093900, Phvul.004G096100,
Phvul.007G188200, Phvul.004G127200, Phvul.006G181300, Phvul.010G026900, Phvul.001G180500, Phvul.008G201900, Phvul.011G103800, Phvul.009G203200, Phvul.011G122600, Phvul.011G143400, Phvul.006G058100, Phvul.004G173600, Phvul.002G032400, Phvul.002G028600, Phvul.002G105600, Phvul.007G026200, Phvul.003G173700, Phvul.003G189300, Phvul.006G021700, Phvul.011G032300, Phvul.002G263800, Phvul.005G105300, Phvul.011G134200, Phvul.003G072500, Phvul.004G167200,
Phvul.008G129100, Phvul.002G063800, Phvul.008G104400, Phvul.002G181600, Phvul.008G118000, Phvul.008G114800, Phvul.001G071900, Phvul.001G012600, Phvul.010G151900, Phvul.008G000500, Phvul.002G025500, Phvul.004G011900, Phvul.003G142400, Phvul.009G047400, Phvul.011G134100, Phvul.005G098600, Phvul.006G069300, Phvul.008G035600, Phvul.003G161400, Phvul.006G062900, Phvul.005G177700, Phvul.004G158300, Phvul.004G178600, Phvul.001G242700, Phvul.008G147000,
Phvul.009G058000, Phvul.009G016800, Phvul.005G132000, Phvul.001G067200, Phvul.001G222300, Phvul.011G120600, Phvul.003G164600, Phvul.004G063100, Phvul.003G084700, Phvul.009G155900, Phvul.002G207100, Phvul.002G063300, Phvul.008G268200, Phvul.002G258900, Phvul.002G168000, Phvul.007G012100, Phvul.003G000500, Phvul.008G158200, Phvul.006G150300, Phvul.006G033600, Phvul.008G108200, Phvul.003G190100, Phvul.003G079400, Phvul.005G163600, Phvul.004G109000,
Phvul.011G185400, Phvul.007G161500, Phvul.007G033300, Phvul.004G089500, Phvul.003G044900, Phvul.008G268100, Phvul.010G057000, Phvul.003G042000, Phvul.010G011200, Phvul.005G084100, Phvul.006G053400, Phvul.003G173100, Phvul.003G066500, Phvul.006G052400, Phvul.011G120700, Phvul.001G029900, Phvul.005G162100, Phvul.008G259000, Phvul.009G091600, Phvul.007G223400, Phvul.002G130100, Phvul.009G027700, Phvul.010G092500, Phvul.009G043600, Phvul.004G067300,
Phvul.003G162300, Phvul.002G223400, Phvul.011G192600, Phvul.008G110700, Phvul.008G206400, Phvul.011G050600, Phvul.006G065400, Phvul.004G029300, Phvul.010G012700, Phvul.008G075200, Phvul.009G149800, Phvul.003G187000, Phvul.008G179100, Phvul.011G068100, Phvul.001G194700, Phvul.001G126100, Phvul.007G188300
